Organism: Xylaria hypoxylon. Proteins placed by automatic annotation (unreviewed entries).

Sub-pathway: L-homocysteine from S-adenosyl-L-homocysteine
Step 1 of 1: adenosylhomocysteinase (EC 3.13.2.1). Genes: E0Z10_g8102 (A0A4Z0YT48)
  S-adenosyl-L-homocysteine + H2O = L-homocysteine + adenosine [RHEA:21708]

Pathway: L-homocysteine biosynthesis (amino-acid biosynthesis) in Xylaria hypoxylon.
